Pathway: Glycine, serine and threonine metabolism - Bombus impatiens (common eastern bumble bee)
KEGG pathway bim00260
Organism: Bombus impatiens (common eastern bumble bee) (Eukaryotes > Animals > Insects > Hymenoptera)
Derived from the reference map by orthology, which does not show that the pathway is active here.
Class: Metabolism > Amino acid metabolism

Serine is derived from 3-phospho-D-glycerate, an intermediate of glycolysis, and glycine is derived from serine. Threonine is an essential amino acid, which animals cannot synthesize. In bacteria and plants, threonine is derived from aspartate.

## Serine biosynthesis, glycerate-3P => serine (module M00020, complete in this genome)
1) 3-Phospho-D-glycerate <=> 3-Phosphonooxypyruvate. 3-Phospho-D-glycerate + NAD+ <=> 3-Phosphonooxypyruvate + NADH + H+ (R01513, EC 1.1.1.95). Catalysed by D-3-phosphoglycerate dehydrogenase / 2-oxoglutarate reductase: 100744810.
2) 3-Phosphonooxypyruvate <=> O-Phospho-L-serine. O-Phospho-L-serine + 2-Oxoglutarate <=> 3-Phosphonooxypyruvate + L-Glutamate (R04173, EC 2.6.1.52). Catalysed by phosphoserine aminotransferase: 100749420.
3) O-Phospho-L-serine => L-Serine. O-Phospho-L-serine + H2O <=> L-Serine + Orthophosphate (R00582, EC 3.1.3.3). Catalysed by phosphoserine phosphatase: aay (100749385).

## Glycine cleavage system (module M00621, complete in this genome)
1) Glycine + Lipoylprotein <=> [Protein]-S8-aminomethyldihydrolipoyllysine + CO2 (R03425, EC 1.4.4.2). Catalysed by glycine cleavage system P protein (glycine dehydrogenase): 100749331.
2) [Protein]-S8-aminomethyldihydrolipoyllysine + Tetrahydrofolate <=> Dihydrolipoylprotein + 5,10-Methylenetetrahydrofolate + Ammonia (R04125, EC 2.1.2.10). Catalysed by glycine cleavage system T protein (aminomethyltransferase): 100746927.
3) Dihydrolipoylprotein => Lipoylprotein. Dihydrolipoylprotein + NAD+ <=> Lipoylprotein + NADH + H+ (R03815, EC 1.8.1.4). Catalysed by dihydrolipoyl dehydrogenase: 100744422.
4) From the substrate of step 2: Glycine + Tetrahydrofolate => Ammonia + 5,10-Methylenetetrahydrofolate. Glycine + Tetrahydrofolate + NAD+ <=> 5,10-Methylenetetrahydrofolate + Ammonia + CO2 + NADH + H+ (R01221, EC 1.4.1.27). Catalysed by glycine cleavage system P protein (glycine dehydrogenase): 100749331; dihydrolipoyl dehydrogenase: 100744422; glycine cleavage system T protein (aminomethyltransferase): 100746927; glycine cleavage system H protein: ppl (100741254).

## Cysteine biosynthesis, homocysteine + serine => cysteine (module M00338, complete in this genome)
1) L-Serine + L-Homocysteine => L-Cystathionine. L-Serine + L-Homocysteine <=> L-Cystathionine + H2O (R01290, EC 4.2.1.22). Catalysed by cystathionine beta-synthase: Cbs (100741040).
2) L-Cystathionine <=> L-Cysteine. L-Cystathionine + H2O <=> L-Cysteine + Ammonia + 2-Oxobutanoate (R01001, EC 4.4.1.1). Catalysed by cystathionine gamma-lyase: Cth (100744078).

## Further reactions
- Glycine <=> L-Serine. 5,10-Methylenetetrahydrofolate + Glycine + H2O <=> Tetrahydrofolate + L-Serine (R00945, EC 2.1.2.1). Catalysed by glycine hydroxymethyltransferase: Shmt (100741844).
- L-Serine => Pyruvate. L-Serine <=> Pyruvate + Ammonia (R00220, EC 4.3.1.19). Catalysed by threonine dehydratase: Srr (100748535).
- Sarcosine => Glycine. Sarcosine + Tetrahydrofolate + Electron-transferring flavoprotein <=> Glycine + 5,10-Methylenetetrahydrofolate + Reduced electron-transferring flavoprotein (R00611, EC 1.5.8.3). Catalysed by sarcosine dehydrogenase: 100748086.
- Betaine aldehyde => Betaine. Betaine aldehyde + NAD+ + H2O <=> Betaine + NADH + 2 H+ (R02565, EC 1.2.1.8). Catalysed by aldehyde dehydrogenase family 7 member A1: Aldh7A1 (100747121).
- Betaine aldehyde => Betaine. Betaine aldehyde + NADP+ + H2O <=> Betaine + NADPH + 2 H+ (R02566, EC 1.2.1.8). Catalysed by aldehyde dehydrogenase family 7 member A1: Aldh7A1.
- L-Threonine <=> Glycine. L-Threonine <=> Glycine + Acetaldehyde (R00751, EC 4.1.2.48). Catalysed by threonine aldolase: 100747410.
- Glycine => Glyoxylate. Glycine + H2O + Oxygen <=> Glyoxylate + Ammonia + Hydrogen peroxide (R00366, EC 1.4.3.3). Catalysed by D-amino-acid oxidase: Daao2 (105681513).
- Glycine <=> Sarcosine. S-Adenosyl-L-methionine + Glycine <=> S-Adenosyl-L-homocysteine + Sarcosine (R00367, EC 2.1.1.20). Catalysed by glycine N-methyltransferase: Gnmt (100742588).
- Glycine <=> L-2-Amino-3-oxobutanoic acid. Acetyl-CoA + Glycine <=> CoA + L-2-Amino-3-oxobutanoic acid (R00371, EC 2.3.1.29). Catalysed by glycine C-acetyltransferase: Gcat (100746298).
- Glycine <=> Glyoxylate. Glycine + 2-Oxoglutarate <=> Glyoxylate + L-Glutamate (R00372, EC 2.6.1.44). Catalysed by alanine-glyoxylate transaminase / (R)-3-amino-2-methylpropionate-pyruvate transaminase: 100748967; alanine-glyoxylate transaminase / serine-glyoxylate transaminase / serine-pyruvate transaminase: Agxt (100742439).
- Glycine => 5-Aminolevulinate. Succinyl-CoA + Glycine <=> 5-Aminolevulinate + CoA + CO2 (R00830, EC 2.3.1.37). Catalysed by 5-aminolevulinate synthase: Alas (100750046).
- Glycine <=> L-Allothreonine. L-Allothreonine <=> Glycine + Acetaldehyde (R06171, EC 4.1.2.48). Catalysed by threonine aldolase: 100747410.
- L-Threonine => 2-Oxobutanoate. L-Threonine <=> 2-Oxobutanoate + Ammonia (R00996, EC 4.3.1.19). Catalysed by threonine dehydratase: Srr.
- L-Threonine => L-2-Amino-3-oxobutanoic acid. L-Threonine + NAD+ <=> L-2-Amino-3-oxobutanoic acid + NADH + H+ (R01465, EC 1.1.1.103). Catalysed by threonine 3-dehydrogenase: Tdh (100742809).
- L-Serine <=> Hydroxypyruvate. L-Serine + Pyruvate <=> Hydroxypyruvate + L-Alanine (R00585, EC 2.6.1.51). Catalysed by alanine-glyoxylate transaminase / serine-glyoxylate transaminase / serine-pyruvate transaminase: Agxt.
- L-Serine <=> Glycine. L-Serine + Glyoxylate <=> Hydroxypyruvate + Glycine (R00588, EC 2.6.1.45). Catalysed by alanine-glyoxylate transaminase / serine-glyoxylate transaminase / serine-pyruvate transaminase: Agxt.
- L-Serine => L-Cysteine. L-Serine + Hydrogen sulfide <=> L-Cysteine + H2O (R00891, EC 4.2.1.22). Catalysed by cystathionine beta-synthase: Cbs.
- D-Glycerate <=> Hydroxypyruvate. D-Glycerate + NAD+ <=> Hydroxypyruvate + NADH + H+ (R01388, EC 1.1.1.81). Catalysed by glyoxylate/hydroxypyruvate reductase: 100742293, 100742459.
- D-Glycerate <=> Hydroxypyruvate. D-Glycerate + NADP+ <=> Hydroxypyruvate + NADPH + H+ (R01392, EC 1.1.1.79, 1.1.1.81). Catalysed by glyoxylate/hydroxypyruvate reductase: 100742293, 100742459.
- D-Glycerate => 2-Phospho-D-glycerate. D-Glycerate + ATP <=> 2-Phospho-D-glycerate + ADP (R08572, EC 2.7.1.165). Catalysed by glycerate 2-kinase: 100744602, 100746136.
- 2-Phospho-D-glycerate <=> 3-Phospho-D-glycerate (R01518, EC 5.4.2.11). Catalysed by 2,3-bisphosphoglycerate-dependent phosphoglycerate mutase: Pglym78 (100744886).

## Compounds on the reference map, across all species
CO2; Ammonia; Pyruvate; Glycine; Glyoxylate; L-Aspartate; L-Serine; L-Tryptophan; L-Cysteine; Tetrahydrofolate; 2-Oxobutanoate; Choline; 5,10-Methylenetetrahydrofolate; Hydroxypyruvate; L-Threonine; 3-Phospho-D-glycerate; Sarcosine; D-Glycerate; L-Homoserine; Creatine; 5-Aminolevulinate; L-Aspartate 4-semialdehyde; Methylglyoxal; Betaine aldehyde; Guanidinoacetate; 2-Phospho-D-glycerate; Betaine; D-Serine; 1,3-Diaminopropane; O-Phospho-L-serine; N,N-Dimethylglycine; O-Phospho-L-homoserine; [Protein]-S8-aminomethyldihydrolipoyllysine; Aminoacetone; Lipoylprotein; L-Cystathionine; Phosphatidylserine; Dihydrolipoylprotein; 4-Phospho-L-aspartate; (R)-1-Aminopropan-2-ol; 3-Phosphonooxypyruvate; L-2,4-Diaminobutanoate; L-2-Amino-3-oxobutanoic acid; L-Allothreonine; Ectoine; N(gamma)-Acetyldiaminobutyrate; 5-Hydroxyectoine; N(alpha)-Acetyl-L-2,4-diaminobutyrate

## Modules complete in this genome
- Serine biosynthesis, glycerate-3P => serine (M00020)
- Cysteine biosynthesis, homocysteine + serine => cysteine (M00338)
- Glycine cleavage system (M00621)

## Related pathways
- Glycolysis / Gluconeogenesis; Citrate cycle (TCA cycle); Purine metabolism; Alanine, aspartate and glutamate metabolism; Cysteine and methionine metabolism; Valine, leucine and isoleucine biosynthesis; Arginine and proline metabolism; D-Amino acid metabolism; Glycerophospholipid metabolism; Sphingolipid metabolism; Pyruvate metabolism; Glyoxylate and dicarboxylate metabolism; Propanoate metabolism; Porphyrin metabolism; Sulfur metabolism
